Pentose and glucuronate interconversions - Rhodococcus erythropolis CCM2595
KEGG pathway rey00040
Organism: Rhodococcus erythropolis CCM2595 (Prokaryotes > Bacteria > Actinomycetota > Rhodococcus)
Projected from a reference pathway through KEGG orthologs, so not all of it need apply to this organism.
Class: Metabolism > Carbohydrate metabolism

## Reactions
* UDP-glucose <=> UDP-glucuronate. UDP-glucose + H2O + 2 NAD+ <=> UDP-glucuronate + 2 NADH + 2 H+ (R00286, EC 1.1.1.22). Catalysed by UDPglucose 6-dehydrogenase: O5Y_06165, O5Y_06225, O5Y_06240.
* Xylitol <=> D-Xylulose. Xylitol + NAD+ <=> D-Xylulose + NADH + H+ (R01896, EC 1.1.1.14). Catalysed by L-iditol 2-dehydrogenase: O5Y_16970, O5Y_25905.
* D-Xylulose <=> D-Xylulose 5-phosphate. ATP + D-Xylulose <=> ADP + D-Xylulose 5-phosphate (R01639, EC 2.7.1.17). Catalysed by xylulokinase: O5Y_21025.
* D-Glucose 1-phosphate => UDP-glucose. UTP + D-Glucose 1-phosphate <=> Diphosphate + UDP-glucose (R00289, EC 2.7.7.9). Catalysed by UTP--glucose-1-phosphate uridylyltransferase: O5Y_06095, O5Y_20600.
* 2,5-Dioxopentanoate => 2-Oxoglutarate. 2,5-Dioxopentanoate + NAD+ + H2O <=> 2-Oxoglutarate + NADH + H+ (R11768, EC 1.2.1.-). Catalysed by alpha-ketoglutaric semialdehyde dehydrogenase: O5Y_26535.
* D-Ribulose 5-phosphate <=> D-Xylulose 5-phosphate (R01529, EC 5.1.3.1). Catalysed by ribulose-phosphate 3-epimerase: O5Y_13815.
* D-Ribulose 1-phosphate <=> Glycerone phosphate + Glycolaldehyde (R12696, EC 4.1.2.17). Catalysed by L-fuculose-phosphate aldolase: O5Y_20900.
